16bestgem Fucus serratus MALE: UDP-N-acetyl-D-galactosamine biosynthesis II
Organism: Fucus serratus
4 reactions and 17 genes.

- D-glucopyranose + ATP -> D-glucopyranose 6-phosphate + ADP + H+ in the cytosol. ATP:D-glucose 6-phosphotransferase, encoded by (F_serratus_M_contig96_20910_1) or (F_serratus_M_contig387_12133_1) or (F_serratus_M_contig571_16091_1) or (F_serratus_M_contig726_18492_1) or (F_serratus_M_contig883_20212_1).
- α-D-glucose 6-phosphate <-> β-D-fructofuranose 6-phosphate in the cytosol. beta-D-Glucose 6-phosphate ketol-isomerase, encoded by (F_serratus_M_contig439_13421_1) or (F_serratus_M_contig604_16721_1) or (F_serratus_M_contig71_18296_1) or (F_serratus_M_contig22_6839_1) or (F_serratus_M_contig604_16721_1 and F_serratus_M_contig439_13421_1).
- N-acetyl-D-glucosamine 6-phosphate <-> N-acetyl-α-D-glucosamine 1-phosphate in the cytosol. N-Acetyl-D-glucosamine 1-phosphate 1,6-phosphomutase, encoded by F_serratus_M_contig43_13210_1.
- UTP + N-acetyl-α-D-glucosamine 1-phosphate + H+ -> UDP-N-acetyl-α-D-glucosamine + diphosphate in the cytosol. UTP:N-acetyl-alpha-D-glucosamine-1-phosphate uridylyltransferase, encoded by (F_serratus_M_contig1371_2731_1) or (F_serratus_M_contig400_12469_1) or (F_serratus_M_contig1361_2661_1) or (F_serratus_M_contig591_16459_1) or (F_serratus_M_contig1361_2661_1 and F_serratus_M_contig1371_2731_1) or (F_serratus_M_contig206_6287_1) or (F_serratus_M_contig2622_8437_1) or (F_serratus_M_contig349_11167_1).